Organism: Nocardia panacis. Proteins placed by automatic annotation (unreviewed entries).

Member: glucosamine-1-phosphate N-acetyltransferase (EC 2.3.1.157); UDP-N-acetylglucosamine diphosphorylase (EC 2.7.7.23). Genes: glmU (D5S18_08270, A0A3A4L1W1)
  alpha-D-glucosamine 1-phosphate + acetyl-CoA = N-acetyl-alpha-D-glucosamine 1-phosphate + CoA + H(+) [RHEA:13725]
  N-acetyl-alpha-D-glucosamine 1-phosphate + UTP + H(+) = UDP-N-acetyl-alpha-D-glucosamine + diphosphate [RHEA:13509]

Pathway: LPS lipid A biosynthesis (bacterial outer membrane biogenesis) in Nocardia panacis.
